Erythritol degradation in Azospirillum palustre

Class: Carbohydrate metabolism. Proteins placed by automatic annotation (unreviewed entries).

Member: L-erythrulose-1-phosphate isomerase (EC 5.3.1.33). Genes: tpiA (CRT60_27655, A0A2B8B7W3)
  L-erythrulose 1-phosphate = D-erythrulose 4-phosphate [RHEA:49588]
